superpathway of polyamine biosynthesis

Organism: Setaria italica
Source: SetariaCyc table of 20230103 (computationally predicted pathway/genome database)

Reactions in order:
1. H2O + agmatine => ammonium + N-carbamoylputrescine (EC 3.5.3.12; AGMATINE-DEIMINASE-RXN)
   enzyme: agmatine deaminase, encoded by Seita.7G129300
2. 2 H+ + N-carbamoylputrescine + H2O => putrescine + CO2 + ammonium (EC 3.5.1.53; N-CARBAMOYLPUTRESCINE-AMIDASE-RXN)
   enzyme: N-carbamoylputrescine amidohydrolase, encoded by Seita.1G181300, Seita.1G181500
[spermidine biosynthesis I]
3. S-adenosyl-L-methionine + H+ => S-adenosyl 3-(methylsulfanyl)propylamine + CO2 (EC 4.1.1.50; SAMDECARB-RXN)
   enzyme: S-adenosylmethionine decarboxylase, encoded by Seita.1G229400, Seita.7G154200, Seita.3G057000, Seita.2G210300
4. putrescine + S-adenosyl 3-(methylsulfanyl)propylamine => H+ + spermidine + S-methyl-5'-thioadenosine (EC 2.5.1.16; SPERMIDINESYN-RXN)
   enzyme: spermidine synthase, encoded by Seita.1G014500, Seita.7G067000, Seita.2G111000
[spermine biosynthesis]
5. spermidine + S-adenosyl 3-(methylsulfanyl)propylamine => H+ + spermine + S-methyl-5'-thioadenosine (EC 2.5.1.22; SPERMINE-SYNTHASE-RXN)
   enzyme: spermine synthase, encoded by Seita.1G022800, Seita.1G014500, Seita.7G067000, Seita.4G168600
   follows step 3

Genes (12): Seita.7G129300, Seita.1G181300, Seita.1G181500, Seita.1G229400, Seita.7G154200, Seita.3G057000, Seita.2G210300, Seita.1G014500, Seita.7G067000, Seita.2G111000, Seita.1G022800, Seita.4G168600

Identifier: PWYQT-94
Pathway class: Amide, Amidine, Amine, and Polyamine Biosynthesis
Sub-pathways: spermine biosynthesis; spermidine biosynthesis I
Linked pathways: L-arginine -> urea cycle -> L-arginine biosynthesis II (acetyl cycle)
Evidence in the reference record: computational

Summary (from the reference record of this pathway):
General Information: The polyamines (the most common of which are putrescine, spermidine and spermine) are a group of positively charged organic polycations that are involved in many biological processes, including binding to nucleic acids, stabilizing membranes, and stimulating several enzymes. In plants, polyamines have been involved in senescence and morphogenesis [PMID 11537482]. Their specific molecular functions in vivo are however not yet fully understood. putrescine and spermidine are found in all life forms, and spermine is found mostly in eukaryotes. putrescine is formed from L-arginine by arginine decarboxylase (ADC) (this pathway or, putatively, via putrescine biosynthesis I). [Note: putrescine can also be formed directly from L-ornithine by ornithine decarboxylase (ODC; EC 4.1.1.7). However, it has been shown in the literature that Arabidopsis thaliana most likely lacks enzymes catalyzing reaction EC 4.1.1.17 [PMID 11576438] (but is present in other plant species).] There are two flavors of the ADC pathway. In both cases L-arginine is first converted to agmatine by a biosynthetic arginine decarboxylase. However, in enterobacteria and mycobacteria agmatine is converted directly to putrescine by the enzyme agmatinase (this pathway), while in higher plants, Pseudomonas spp., Aeromonas spp., and lactic bacteria, agmatine is first hydrolyzed by agmatine deiminase into N-carbamoylputrescine and ammonia, and putrescine is formed by removal of the ureido group from N-carbamoylputrescine by the enzyme N-carbamoylputrescine amidohydrolase (this pathway). spermidine and spermine are formed by the addition of a propylamine moiety to putrescine and spermidine, catalyzed by aminopropyltransferases termed spermidine and spermine synthase, respectively. The propylamine group is transferred from S-adenosyl 3-(methylthio)propylamine, which is produced by the action of the pyruvoyl-containing enzyme adenosylmethionine decarboxylase. The other product of the aminopropyltransferase reaction is S-methyl-5'-thioadenosine (MTA), which is recycled back to L-methionine. Although, in Arabidopsis, several enzyme have been predicted to have agmanitase activity, allowing the direct conversion of agmatine into putrescine, their activity remains to be confirmed.
